Pathway: Nitrotoluene degradation - Roseibium algicola
KEGG pathway lagg00633
Organism: Roseibium algicola (Prokaryotes > Bacteria > Alphaproteobacteria > Roseibium)
Genes are placed on KEGG's reference pathway by orthology. The organism may not use every step.
Class: Metabolism > Xenobiotics biodegradation and metabolism

[Reactions]
  Trinitrotoluene => 4-Hydroxylamino-2,6-dinitrotoluene. Trinitrotoluene + 2 NADPH + 2 H+ <=> 4-Hydroxylamino-2,6-dinitrotoluene + 2 NADP+ + H2O (R08014, EC 1.-.-.-). Catalysed by N-ethylmaleimide reductase: B0E33_00130, B0E33_15765.
  Trinitrotoluene => 4-Hydroxylamino-2,6-dinitrotoluene. Trinitrotoluene + 2 NADH + 2 H+ <=> 4-Hydroxylamino-2,6-dinitrotoluene + 2 NAD+ + H2O (R08017, EC 1.-.-.-). Catalysed by N-ethylmaleimide reductase: B0E33_00130, B0E33_15765.
  Trinitrotoluene => 2-Hydroxylamino-4,6-dinitrotoluene. Trinitrotoluene + 2 NADH + 2 H+ <=> 2-Hydroxylamino-4,6-dinitrotoluene + 2 NAD+ + H2O (R08042, EC 1.-.-.-). Catalysed by N-ethylmaleimide reductase: B0E33_00130, B0E33_15765.
